# alpha-Linolenic acid metabolism - Thauera aminoaromatica
KEGG pathway tmz00592
Organism: Thauera aminoaromatica (Prokaryotes > Bacteria > Betaproteobacteria > Thauera)
Projected from a reference pathway through KEGG orthologs, so not all of it need apply to this organism.
Class: Metabolism > Lipid metabolism

## Reactions
- 3-Oxo-OPC8-CoA => OPC6-CoA. OPC6-CoA + Acetyl-CoA <=> CoA + 3-Oxo-OPC8-CoA (R07891, EC 2.3.1.16). Catalysed by acetyl-CoA acyltransferase: Tmz1t_0409, Tmz1t_0810.
- 3-Oxo-OPC6-CoA => OPC4-CoA. OPC4-CoA + Acetyl-CoA <=> CoA + 3-Oxo-OPC6-CoA (R07895, EC 2.3.1.16). Catalysed by acetyl-CoA acyltransferase: Tmz1t_0409, Tmz1t_0810.
- 3-Oxo-OPC4-CoA => (+)-7-Isojasmonic acid CoA. (+)-7-Isojasmonic acid CoA + Acetyl-CoA <=> CoA + 3-Oxo-OPC4-CoA (R07899, EC 2.3.1.16). Catalysed by acetyl-CoA acyltransferase: Tmz1t_0409, Tmz1t_0810.
- Phosphatidylcholine => (9Z,12Z,15Z)-Octadecatrienoic acid. Phosphatidylcholine + H2O <=> 1-Acyl-sn-glycero-3-phosphocholine + (9Z,12Z,15Z)-Octadecatrienoic acid (R07859, EC 3.1.1.4). Catalysed by phospholipase A1/A2: Tmz1t_1581.
- Phosphatidylcholine => (9Z,12Z,15Z)-Octadecatrienoic acid. Phosphatidylcholine + H2O <=> 2-Acyl-sn-glycero-3-phosphocholine + (9Z,12Z,15Z)-Octadecatrienoic acid (R07860, EC 3.1.1.32). Catalysed by phospholipase A1/A2: Tmz1t_1581.
